Pathway: Ether lipid metabolism - Sarcophilus harrisii (Tasmanian devil)
KEGG pathway shr00565
Organism: Sarcophilus harrisii (Tasmanian devil) (Eukaryotes > Animals > Mammals > other Metatheria)
The steps and any description are KEGG's general ones. This genome's genes are matched to them by orthology.
Class: Metabolism > Lipid metabolism

Sulfoglycolipids biosynthesis, ceramide/1-alkyl-2-acylglycerol => sulfatide/seminolipid (module M00067, complete in this genome):
1. N-Acylsphingosine => Galactosylceramide. UDP-alpha-D-galactose + N-Acylsphingosine <=> UDP + Galactosylceramide (R01500, EC 2.4.1.47). Catalysed by ceramide galactosyltransferase: UGT8 (100927545).
2. Galactosylceramide => Sulfatide. 3'-Phosphoadenylyl sulfate + Galactosylceramide <=> Adenosine 3',5'-bisphosphate + Sulfatide (R04017, EC 2.8.2.11). Catalysed by galactosylceramide sulfotransferase: GAL3ST1 (100926729), 100932338.
3. New starting compound: 1-Alkyl-2-acylglycerol => Galactosyl-1-alkyl-2-acylglycerol. 1-Alkyl-2-acylglycerol + UDP-alpha-D-galactose <=> Galactosyl-1-alkyl-2-acylglycerol + UDP (R10804, EC 2.4.1.47). Catalysed by ceramide galactosyltransferase: UGT8.
4. Galactosyl-1-alkyl-2-acylglycerol => Seminolipid. 3'-Phosphoadenylyl sulfate + Galactosyl-1-alkyl-2-acylglycerol <=> Adenosine 3',5'-bisphosphate + Seminolipid (R10805, EC 2.8.2.11). Catalysed by galactosylceramide sulfotransferase: GAL3ST1, 100932338.

Further reactions:
  1-(1-Alkenyl)-sn-glycero-3-phosphocholine => sn-Glycero-3-phosphocholine. 1-(1-Alkenyl)-sn-glycero-3-phosphocholine + H2O <=> Aldehyde + sn-Glycero-3-phosphocholine (R02745, EC 3.3.2.2). Catalysed by alkenylglycerophosphocholine hydrolase: TMEM86A (100921890), TMEM86B (116422152).
  sn-Glycero-3-phosphoethanolamine => 1-(1-Alkenyl)-sn-glycero-3-phosphoethanolamine. 1-(1-Alkenyl)-sn-glycero-3-phosphoethanolamine + H2O <=> Aldehyde + sn-Glycero-3-phosphoethanolamine (R03415, EC 3.3.2.2). Catalysed by alkenylglycerophosphocholine hydrolase: TMEM86A, TMEM86B.
  1-(1-Alkenyl)-sn-glycero-3-phosphoethanolamine => O-1-Alk-1-enyl-2-acyl-sn-glycero-3-phosphoethanolamine. Acyl-CoA + 1-(1-Alkenyl)-sn-glycero-3-phosphoethanolamine <=> CoA + O-1-Alk-1-enyl-2-acyl-sn-glycero-3-phosphoethanolamine (R04413, EC 2.3.1.121). Catalysed by lysophospholipid acyltransferase: LPCAT4 (100919196).
  O-1-Alk-1-enyl-2-acyl-sn-glycero-3-phosphoethanolamine => 1-(1-Alkenyl)-sn-glycero-3-phosphoethanolamine. O-1-Alk-1-enyl-2-acyl-sn-glycero-3-phosphoethanolamine + H2O <=> 1-(1-Alkenyl)-sn-glycero-3-phosphoethanolamine + Carboxylate (R07379, EC 3.1.1.4). Catalysed by secretory phospholipase A2: PLA2G12B (100913626), PLA2G10 (100916182), PLA2G1B (100919048), 100926134, 100926652, PLA2G2C (100930174), PLA2G2F (100930429), 100930545, PLA2G2D (100930695), 100930955, 100931036, 100931218, PLA2G3 (105749658), 105749916; phospholipase B1, membrane-associated: PLB1 (100930482); cytosolic phospholipase A2: PLA2G4E (100913647), PLA2G4B (100914602), PLA2G4D (100917893), PLA2G4F (100918158), PLA2G4C (100927005), PLA2G4A (100927268); calcium-independent phospholipase A2: PLA2G6 (100916580); HRAS-like suppressor 3: 100932220, 100932477.
  1-(1-Alkenyl)-sn-glycero-3-phosphoethanolamine => 1-(1-Alkenyl)-sn-glycerol. 1-(1-Alkenyl)-sn-glycero-3-phosphoethanolamine + H2O <=> 1-(1-Alkenyl)-sn-glycerol + Ethanolamine phosphate (R07380, EC 3.1.4.-). Catalysed by ectonucleotide pyrophosphatase/phosphodiesterase family member 6: ENPP6 (100924853).
  1-(1-Alkenyl)-sn-glycero-3-phosphoethanolamine => 1-(1-Alkenyl)-sn-glycero-3-phosphate. 1-(1-Alkenyl)-sn-glycero-3-phosphoethanolamine + H2O <=> 1-(1-Alkenyl)-sn-glycero-3-phosphate + Ethanolamine (R07388, EC 3.1.4.39). Catalysed by ectonucleotide pyrophosphatase/phosphodiesterase family member 2: ENPP2 (100930676); lysophospholipase D: GDPD1 (100932017), GDPD3 (100934070).
  O-1-Alk-1-enyl-2-acyl-sn-glycero-3-phosphoethanolamine <=> 1-Alkenyl-2-acylglycerol. O-1-Alk-1-enyl-2-acyl-sn-glycero-3-phosphoethanolamine + CMP <=> 1-Alkenyl-2-acylglycerol + CDP-ethanolamine (R07384, EC 2.7.8.1). Catalysed by ethanolaminephosphotransferase: SELENOI (100933222), 111719032; choline/ethanolamine phosphotransferase: CEPT1 (100933929).
  O-1-Alk-1-enyl-2-acyl-sn-glycero-3-phosphoethanolamine => 2-Acyl-1-(1-alkenyl)-sn-glycero-3-phosphate. O-1-Alk-1-enyl-2-acyl-sn-glycero-3-phosphoethanolamine + H2O <=> 2-Acyl-1-(1-alkenyl)-sn-glycero-3-phosphate + Ethanolamine (R07385, EC 3.1.4.4). Catalysed by phospholipase D1/2: PLD2 (100914579), PLD1 (100926651); phospholipase D3/4: PLD4 (100916947), 100917624.
  1-Alkyl-2-acetyl-sn-glycerol => 2-Acetyl-1-alkyl-sn-glycero-3-phosphocholine. CDP-choline + 1-Alkyl-2-acetyl-sn-glycerol <=> CMP + 2-Acetyl-1-alkyl-sn-glycero-3-phosphocholine (R04321, EC 2.7.8.2). Catalysed by diacylglycerol cholinephosphotransferase: CHPT1 (116419654); choline/ethanolamine phosphotransferase: CEPT1.
  2-Acetyl-1-alkyl-sn-glycero-3-phosphocholine => 1-Organyl-2-lyso-sn-glycero-3-phosphocholine. 2-Acetyl-1-alkyl-sn-glycero-3-phosphocholine + H2O <=> 1-Organyl-2-lyso-sn-glycero-3-phosphocholine + Acetate (R04452, EC 3.1.1.47). Catalysed by platelet-activating factor acetylhydrolase: PAFAH2 (100916370), PLA2G7 (100916732); platelet-activating factor acetylhydrolase IB subunit alpha: PAFAH1B1 (100929845); platelet-activating factor acetylhydrolase IB subunit beta/gamma: PAFAH1B3 (100930783), PAFAH1B2 (100930861).
  1-Organyl-2-lyso-sn-glycero-3-phosphocholine => 2-Acetyl-1-alkyl-sn-glycero-3-phosphocholine. Acetyl-CoA + 1-Organyl-2-lyso-sn-glycero-3-phosphocholine <=> CoA + 2-Acetyl-1-alkyl-sn-glycero-3-phosphocholine (R03437, EC 2.3.1.67). Catalysed by lysophosphatidylcholine acyltransferase / lyso-PAF acetyltransferase: LPCAT1 (100915216), LPCAT2 (100935270); lysophospholipid acyltransferase: LPCAT4.
  1-Organyl-2-lyso-sn-glycero-3-phosphocholine => 1-Radyl-2-acyl-sn-glycero-3-phosphocholine. Acyl-CoA + 1-Organyl-2-lyso-sn-glycero-3-phosphocholine <=> CoA + 1-Radyl-2-acyl-sn-glycero-3-phosphocholine (R03438, EC 2.3.1.23). Catalysed by lysophosphatidylcholine acyltransferase / lyso-PAF acetyltransferase: LPCAT1, LPCAT2.
  1-Radyl-2-acyl-sn-glycero-3-phosphocholine => 1-Organyl-2-lyso-sn-glycero-3-phosphocholine. 1-Radyl-2-acyl-sn-glycero-3-phosphocholine + H2O <=> 1-Organyl-2-lyso-sn-glycero-3-phosphocholine + Carboxylate (R07387, EC 3.1.1.4). Catalysed by secretory phospholipase A2: PLA2G12B, PLA2G10, PLA2G1B, 100926134, 100926652, PLA2G2C, PLA2G2F, 100930545, PLA2G2D, 100930955, 100931036, 100931218, PLA2G3, 105749916; phospholipase B1, membrane-associated: PLB1; cytosolic phospholipase A2: PLA2G4E, PLA2G4B, PLA2G4D, PLA2G4F, PLA2G4C, PLA2G4A; calcium-independent phospholipase A2: PLA2G6; HRAS-like suppressor 3: 100932220, 100932477.
  2-Acyl-1-alkyl-sn-glycero-3-phosphate => 1-Alkyl-2-acylglycerol. 2-Acyl-1-alkyl-sn-glycero-3-phosphate + H2O <=> 1-Alkyl-2-acylglycerol + Orthophosphate (R04162, EC 3.1.3.4). Catalysed by phospholipid phosphatase: PLPP3 (100926398), PLPP2 (100927244), PLPP1 (100934490), 111719176.
  1-Alkyl-2-acylglycerol => 1-Alkyl-2-acylglycerophosphoethanolamine. CDP-ethanolamine + 1-Alkyl-2-acylglycerol <=> CMP + 1-Alkyl-2-acylglycerophosphoethanolamine (R06364, EC 2.7.8.1). Catalysed by ethanolaminephosphotransferase: SELENOI, 111719032; choline/ethanolamine phosphotransferase: CEPT1.
  1-Alkyl-2-acylglycerophosphoethanolamine => O-1-Alk-1-enyl-2-acyl-sn-glycero-3-phosphoethanolamine. 1-Alkyl-2-acylglycerophosphoethanolamine + 2 Ferrocytochrome b5 + Oxygen + 2 H+ <=> O-1-Alk-1-enyl-2-acyl-sn-glycero-3-phosphoethanolamine + 2 Ferricytochrome b5 + 2 H2O (R04571, EC 1.14.19.77). Catalysed by plasmanylethanolamine desaturase: 100934390.
  1-Alkyl-2-acylglycerol => 1-Radyl-2-acyl-sn-glycero-3-phosphocholine. 1-Alkyl-2-acylglycerol + CDP-choline <=> 1-Radyl-2-acyl-sn-glycero-3-phosphocholine + CMP (R07389, EC 2.7.8.2). Catalysed by diacylglycerol cholinephosphotransferase: CHPT1; choline/ethanolamine phosphotransferase: CEPT1.
  Acylglycerone phosphate => O-Alkylglycerone phosphate. Acylglycerone phosphate + Long-chain alcohol <=> O-Alkylglycerone phosphate + Long-chain acid anion (R04311, EC 2.5.1.26). Catalysed by alkyldihydroxyacetonephosphate synthase: AGPS (100919142).

Compounds on the reference map, across all species:
sn-Glycero-3-phosphocholine; Plasmenylcholine; sn-Glycero-3-phosphoethanolamine; 2-Acetyl-1-alkyl-sn-glycero-3-phosphate; 1-Alkyl-sn-glycerol; 1-Alkyl-2-acylglycerol; Acylglycerone phosphate; 1-Alkenyl-2-acylglycerol; O-Alkylglycerone phosphate; 1-Alkyl-2-acetyl-sn-glycerol; 1-Alkyl-sn-glycero-3-phosphate; 1-Organyl-2-lyso-sn-glycero-3-phosphocholine; 1-O-Alkyl-2-acetyl-3-acyl-sn-glycerol; 1-Alkyl-2-acylglycerophosphoethanolamine; 1-(1-Alkenyl)-sn-glycero-3-phosphocholine; 2-Acetyl-1-alkyl-sn-glycero-3-phosphocholine; 1-(1-Alkenyl)-sn-glycero-3-phosphoethanolamine; O-1-Alk-1-enyl-2-acyl-sn-glycero-3-phosphoethanolamine; 1-Radyl-2-acyl-sn-glycero-3-phosphocholine; 2-Acyl-1-alkyl-sn-glycero-3-phosphate; 1-(1-Alkenyl)-sn-glycerol; 1-(1-Alkenyl)-sn-glycero-3-phosphate; 2-Acyl-1-(1-alkenyl)-sn-glycero-3-phosphate; Seminolipid; Galactosyl-1-alkyl-2-acylglycerol

Modules complete in this genome:
  Sulfoglycolipids biosynthesis, ceramide/1-alkyl-2-acylglycerol => sulfatide/seminolipid (M00067)

Related pathways:
  Glycerophospholipid metabolism
